Organism: Pontimonas salivibrio. Proteins placed by automatic annotation (unreviewed entries).

Sub-pathway: heme O from protoheme
Step 1 of 1: heme o synthase (EC 2.5.1.141). Genes: ctaB (C3B54_111048, A0A2L2BQR5)
  heme b + (2E,6E)-farnesyl diphosphate + H2O = Fe(II)-heme o + diphosphate [RHEA:28070]

Pathway: heme O biosynthesis (porphyrin-containing compound metabolism) in Pontimonas salivibrio.
